Organism: Halogranum gelatinilyticum. Proteins placed by automatic annotation (unreviewed entries).

Sub-pathway: L-histidine from 5-phospho-alpha-D-ribose 1-diphosphate
Step 1 of 9: ATP phosphoribosyltransferase (EC 2.4.2.17). Genes: hisG (SAMN04487949_0283, A0A1G9P8I7)
  1-(5-phospho-beta-D-ribosyl)-ATP + diphosphate = 5-phospho-alpha-D-ribose 1-diphosphate + ATP [RHEA:18473]
Step 2 of 9: phosphoribosyl-ATP diphosphatase (EC 3.6.1.31). Genes: hisE (SAMN04487949_0633, A0A1G9Q2J9)
  1-(5-phospho-beta-D-ribosyl)-ATP + H2O = 1-(5-phospho-beta-D-ribosyl)-5'-AMP + diphosphate + H(+) [RHEA:22828]
Step 3 of 9: phosphoribosyl-AMP cyclohydrolase (EC 3.5.4.19). Genes: hisI (SAMN04487949_0054, A0A1G9NPC9)
  1-(5-phospho-beta-D-ribosyl)-5'-AMP + H2O = 1-(5-phospho-beta-D-ribosyl)-5-[(5-phospho-beta-D-ribosylamino)methylideneamino]imidazole-4-carboxamide [RHEA:20049]
Step 4 of 9: 1-(5-phosphoribosyl)-5-[(5-phosphoribosylamino)methylideneamino]imidazole-4-carboxamide isomerase (EC 5.3.1.16). Genes: hisA (SAMN04487949_0096, A0A1G9NT87)
  1-(5-phospho-beta-D-ribosyl)-5-[(5-phospho-beta-D-ribosylamino)methylideneamino]imidazole-4-carboxamide = 5-[(5-phospho-1-deoxy-D-ribulos-1-ylimino)methylamino]-1-(5-phospho-beta-D-ribosyl)imidazole-4-carboxamide [RHEA:15469]
Step 5 of 9: imidazole glycerol-phosphate synthase (EC 4.3.2.10). Genes: hisF (SAMN04487949_1111, A0A1G9R008)
  5-[(5-phospho-1-deoxy-D-ribulos-1-ylimino)methylamino]-1-(5-phospho-beta-D-ribosyl)imidazole-4-carboxamide + L-glutamine = D-erythro-1-(imidazol-4-yl)glycerol 3-phosphate + 5-amino-1-(5-phospho-beta-D-ribosyl)imidazole-4-carboxamide + L-glutamate + H(+) [RHEA:24793]
Step 5 of 9: imidazole glycerol-phosphate synthase (EC 4.3.2.10); glutaminase (EC 3.5.1.2). Genes: hisH (SAMN04487949_0642, A0A1G9Q237)
  5-[(5-phospho-1-deoxy-D-ribulos-1-ylimino)methylamino]-1-(5-phospho-beta-D-ribosyl)imidazole-4-carboxamide + L-glutamine = D-erythro-1-(imidazol-4-yl)glycerol 3-phosphate + 5-amino-1-(5-phospho-beta-D-ribosyl)imidazole-4-carboxamide + L-glutamate + H(+) [RHEA:24793]
  L-glutamine + H2O = L-glutamate + NH4(+) [RHEA:15889]
Step 6 of 9: imidazoleglycerol-phosphate dehydratase (EC 4.2.1.19). Genes: hisB (SAMN04487949_0094, A0A1G9NSI2)
  D-erythro-1-(imidazol-4-yl)glycerol 3-phosphate = 3-(imidazol-4-yl)-2-oxopropyl phosphate + H2O [RHEA:11040]
Step 7 of 9: histidinol-phosphate transaminase (EC 2.6.1.9). Genes: hisC (SAMN04487949_3793, A0A1H0A1H9)
  L-histidinol phosphate + 2-oxoglutarate = 3-(imidazol-4-yl)-2-oxopropyl phosphate + L-glutamate [RHEA:23744]
Step 8 of 9: histidinol-phosphatase (EC 3.1.3.15). Genes: SAMN04487949_2086 (A0A1G9U8E2)
  L-histidinol phosphate + H2O = L-histidinol + phosphate [RHEA:14465]
Step 9 of 9: histidinol dehydrogenase (EC 1.1.1.23). Genes: hisD (SAMN04487949_1658, A0A1G9T803)
  L-histidinol + 2 NAD(+) + H2O = L-histidine + 2 NADH + 3 H(+) [RHEA:20641]

Pathway: L-histidine biosynthesis (amino-acid biosynthesis) in Halogranum gelatinilyticum.
